Organism: Marchantia polymorpha
Source: MapMan bin assignment (PLAZA 5.0)

Photoreceptor (1):
Mapoly0023s0125

Transcriptional regulator (1):
Mapoly0001s0021

MapMan bin: External stimuli response > light > UV-B light
Identifier: 26.1.3
Parent bin: External stimuli response > light
Child terms with annotated genes: External stimuli response > light > UV-B light > photoreceptor (UVR8) (1); External stimuli response > light > UV-B light > transcriptional regulator (HY5) (1)
